CDP-diacylglycerol biosynthesis in Hydrogenivirga caldilitoris

Class: Phospholipid metabolism. Proteins placed by automatic annotation (unreviewed entries).

Sub-pathway: CDP-diacylglycerol from sn-glycerol 3-phosphate
Step 3 of 3: phosphatidate cytidylyltransferase (EC 2.7.7.41). Genes: BCF55_1222 (A0A497XRN2)
  a 1,2-diacyl-sn-glycero-3-phosphate + CTP + H(+) = a CDP-1,2-diacyl-sn-glycerol + diphosphate [RHEA:16229]
